Organism: Halopseudomonas laoshanensis. Proteins placed by automatic annotation (unreviewed entries).

Sub-pathway: thiamine phosphate from 4-amino-2-methyl-5-diphosphomethylpyrimidine and 4-methyl-5-(2-phosphoethyl)-thiazole
Step 1 of 1: thiamine phosphate synthase (EC 2.5.1.3). Genes: thiE (DT594_07820, A0A7V7KVU7)
  2-(2-carboxy-4-methylthiazol-5-yl)ethyl phosphate + 4-amino-2-methyl-5-(diphosphooxymethyl)pyrimidine + 2 H(+) = thiamine phosphate + CO2 + diphosphate [RHEA:47848]
  4-methyl-5-(2-phosphooxyethyl)-thiazole + 4-amino-2-methyl-5-(diphosphooxymethyl)pyrimidine + H(+) = thiamine phosphate + diphosphate [RHEA:22328]
  2-[(2R,5Z)-2-carboxy-4-methylthiazol-5(2H)-ylidene]ethyl phosphate + 4-amino-2-methyl-5-(diphosphooxymethyl)pyrimidine + 2 H(+) = thiamine phosphate + CO2 + diphosphate [RHEA:47844]

Sub-pathway: thiamine diphosphate from thiamine phosphate
Step 1 of 1: thiamine-phosphate kinase (EC 2.7.4.16). Genes: thiL (DT594_18450, A0A7V7GMT1)
  thiamine phosphate + ATP = thiamine diphosphate + ADP [RHEA:15913]

Not placed at a step:
Member: phosphomethylpyrimidine synthase (EC 4.1.99.17). Genes: thiC (DT594_08315, A0A7V7GU03)
  5-amino-1-(5-phospho-beta-D-ribosyl)imidazole + S-adenosyl-L-methionine = 4-amino-2-methyl-5-(phosphooxymethyl)pyrimidine + CO + 5'-deoxyadenosine + formate + L-methionine + 3 H(+) [RHEA:24840]
Member: thiazole synthase (EC 2.8.1.10). Genes: thiG (DT594_11315, A0A7V7GSL3)
  [ThiS sulfur-carrier protein]-C-terminal-Gly-aminoethanethioate + 2-iminoacetate + 1-deoxy-D-xylulose 5-phosphate = [ThiS sulfur-carrier protein]-C-terminal Gly-Gly + 2-[(2R,5Z)-2-carboxy-4-methylthiazol-5(2H)-ylidene]ethyl phosphate + 2 H2O + H(+) [RHEA:26297]
Member: aminopyrimidine aminohydrolase (EC 3.5.99.2). Genes: tenA (DT594_02845, A0A7V7KY26)
  4-amino-5-aminomethyl-2-methylpyrimidine + H2O = 4-amino-5-hydroxymethyl-2-methylpyrimidine + NH4(+) [RHEA:31799]
  thiamine + H2O = 5-(2-hydroxyethyl)-4-methylthiazole + 4-amino-5-hydroxymethyl-2-methylpyrimidine + H(+) [RHEA:17509]
Other members. Genes: DT594_07815 (A0A7V7GTY1), thiO (DT594_08495, A0A7V7GUV9)

Pathway: thiamine diphosphate biosynthesis (cofactor biosynthesis) in Halopseudomonas laoshanensis.
